A KEGG organism pathway
Organism: Scophthalmus maximus (turbot) (Eukaryotes > Animals > Fishes > other Teleostei)
Genes are placed on KEGG's reference pathway by orthology. The organism may not use every step.

Genes
* ruvbl1 (118309683): ruvB-like 1 [K04499; EC 5.6.2.4]
* uchl5 (118318355): ubiquitin carboxyl-terminal hydrolase isozyme L5 [K05610; EC 3.4.19.12]
* actb2 (118288414): actin, cytoplasmic 2 [K05692]
* actb1 (118311874): actin, cytoplasmic 1 [K05692]
* 118313854: actin, non-muscle 6.2-like [K05692]
* 118286006: histone deacetylase 1 isoform X1 [K06067; EC 3.5.1.98]
* 118290620: LOW QUALITY PROTEIN: histone deacetylase 2-like [K06067; EC 3.5.1.98]
* hdac1 (118311091): histone deacetylase 1 [K06067; EC 3.5.1.98]
* 118287471: transformation/transcription domain-associated protein [K08874]
* yy1a (118286709): transcriptional repressor protein YY1a [K09201]
* yy1b (118289858): transcriptional repressor protein YY1b isoform X1 [K09201]
* 118284023: core histone macro-H2A.2 isoform X1 [K11251]
* 118285071: histone H2A-like [K11251]
* 118285072: histone H2A-like [K11251]
* 118285928: histone H2A [K11251]
* 118285929: histone H2A [K11251]
* 118287585: histone H2A-like [K11251]
* 118287590: histone H2A-like [K11251]
* 118299072: histone H2A-like [K11251]
* 118300299: histone H2A-like [K11251]
* 118300300: late histone H2A.L3 [K11251]
* 118300301: late histone H2A.L3 [K11251]
* 118300302: late histone H2A.L3 [K11251]
* 118300303: late histone H2A.L3 [K11251]
* 118300304: histone H2A-like [K11251]
* 118300306: histone H2A-like [K11251]
* 118300307: histone H2A-like [K11251]
* 118300308: histone H2A-like [K11251]
* 118301137: histone H2AX [K11251]
* 118301355: histone H2A [K11251]
* 118301641: core histone macro-H2A.1 isoform X1 [K11251]
* 118313665: histone H2A.V [K11251]
* 118313916: histone H2A.Z [K11251]
* 124849365: histone H2A [K11251]
* 124849578: late histone H2A.L3 [K11251]
* kat5a (118301200): histone acetyltransferase KAT5a [K11304; EC 2.3.1.48]
* ing3 (118317776): inhibitor of growth protein 3 [K11319]
* ep400 (118313790): E1A-binding protein p400 [K11320; EC 5.6.2.-]
* 118299995: bromodomain-containing protein 8 [K11321]
* brd8b (118319484): bromodomain-containing protein 8 [K11321]
* dmap1 (118317786): DNA methyltransferase 1-associated protein 1 [K11324]
* ruvbl2 (118300763): ruvB-like 2 [K11338; EC 5.6.2.3]
* 118301444: ruvB-like 2 isoform X1 [K11338; EC 5.6.2.3]
* 118302052: mortality factor 4-like protein 1 isoform X1 [K11339]
* morf4l1 (118315954): mortality factor 4-like protein 1 [K11339]
* actl6a (118317981): actin-like protein 6A [K11340]
* yeats4 (118290923): YEATS domain-containing protein 4 [K11341]
* mrgbp (118317261): MRG-binding protein [K11343]
* meaf6 (118292090): chromatin modification-related protein EAF6 [K11344]
* mbd2 (118285344): methyl-CpG-binding domain protein 2 [K11590]
* mbd3a (118311426): methyl-CpG-binding domain protein 3 [K11591]
* mbd3b (118317887): methyl-CpG-binding domain protein 3 [K11591]
* chd3 (118291234): chromodomain-helicase-DNA-binding protein 3 [K11642; EC 5.6.2.-]
* chd4a (118292250): chromodomain-helicase-DNA-binding protein 4 [K11643; EC 5.6.2.-]
* chd4b (118314499): chromodomain-helicase-DNA-binding protein 4 [K11643; EC 5.6.2.-]
* smarca4a (118288548): SWI/SNF-related matrix-associated actin-dependent regulator of chromatin subfamily A member 2/4 [K11647; EC 5.6.2.-]
* 118312198: SWI/SNF-related matrix-associated actin-dependent regulator of chromatin subfamily A member 2/4 [K11647; EC 5.6.2.-]
* smarca2 (118313355): SWI/SNF-related matrix-associated actin-dependent regulator of chromatin subfamily A member 2/4 [K11647; EC 5.6.2.-]
* 118300689: SWI/SNF-related matrix-associated actin-dependent regulator of chromatin subfamily B member 1 [K11648]
* smarcb1a (118314469): SWI/SNF-related matrix-associated actin-dependent regulator of chromatin subfamily B member 1 [K11648]
* smarcc1a (118284650): SWI/SNF-related matrix-associated actin-dependent regulator of chromatin subfamily C [K11649]
* smarcc1b (118291893): SWI/SNF-related matrix-associated actin-dependent regulator of chromatin subfamily C [K11649]
* smarcc2 (118309469): SWI/SNF-related matrix-associated actin-dependent regulator of chromatin subfamily C [K11649]
* smarcd2 (118286976): SWI/SNF-related matrix-associated actin-dependent regulator of chromatin subfamily D [K11650]
* smarcd3b (118288039): SWI/SNF-related matrix-associated actin-dependent regulator of chromatin subfamily D [K11650]
* smarcd1 (118309032): SWI/SNF-related matrix-associated actin-dependent regulator of chromatin subfamily D [K11650]
* 118288834: SWI/SNF-related matrix-associated actin-dependent regulator of chromatin subfamily E member 1-like isoform X4 [K11651]
* 118312040: SWI/SNF-related matrix-associated actin-dependent regulator of chromatin subfamily E member 1-like isoform X1 [K11651]
* 118286421: AT-rich interactive domain-containing protein 1B-like isoform X3 [K11653]
* arid1aa (118308825): AT-rich interactive domain-containing protein 1A isoform X1 [K11653]
* arid1ab (118310433): AT-rich interactive domain-containing protein 1A isoform X1 [K11653]
* smarca5 (118312352): SWI/SNF-related matrix-associated actin-dependent regulator of chromatin subfamily A member 5 [K11654; EC 5.6.2.-]
* baz1a (118286786): bromodomain adjacent to zinc finger domain protein 1A [K11655]
* chrac1 (118292215): chromatin accessibility complex protein 1 [K11656]
* rsf1a (118299306): remodeling and spacing factor 1 [K11657]
* rsf1b.1 (118300740): remodeling and spacing factor 1 [K11657]
* baz1b (118299154): bromodomain adjacent to zinc finger domain protein 1B [K11658]
* mta1 (118286227): metastasis-associated protein MTA1 [K11660]
* mta3 (118287631): metastasis-associated protein MTA3 isoform X1 [K11660]
* mta2 (118302072): metastasis-associated protein MTA2 isoform X2 [K11660]
* 118287147: helicase SRCAP/SWR1 [K11661; EC 5.6.2.-]
* actr6 (118315818): actin-related protein 6 [K11662]
* vps72a (118292314): vacuolar protein sorting-associated protein 72 [K11664]
* ino80 (118290550): chromatin-remodeling ATPase INO80 [K11665; EC 5.6.2.-]
* ino80b (118284781): INO80 complex subunit B [K11666]
* ino80c (118319390): INO80 complex subunit C [K11667]
* ino80da (118282798): INO80 complex subunit D [K11668]
* ino80e (118315480): INO80 complex subunit E [K11669]
* tfpt (118314969): TCF3 fusion partner [K11670]
* nfrkb (118299994): nuclear factor related to kappa-B-binding protein [K11671]
* actr5 (118317114): actin-related protein 5 [K11672]
* actr8 (118316773): actin-related protein 8 [K11673]
* mcrs1 (118310008): microspherule protein 1 [K11674]
* brd7 (118302967): bromodomain-containing protein 7 [K11723]
* 118312587: nucleosome-remodeling factor subunit BPTF [K11728]
* 118309332: protein polybromo-1 [K11757]
* pbrm1l (118310016): protein polybromo-1 [K11757]
* arid2 (118319604): AT-rich interactive domain-containing protein 2 [K11765]
* dpf2 (118300607): zinc finger protein ubi-d4 [K13196]
* 118319222: zinc finger protein ubi-d4 [K13196]
* baz2a (118316445): bromodomain adjacent to zinc finger domain protein 2A [K15224]
* ss18 (118310704): protein SSXT [K15623]
* 118317272: protein SSXT [K15623]
* brd9 (118285399): bromodomain-containing protein 9 [K22184]
* phf10 (118302174): BRG1-associated factor 45A [K22197]
* 118286138: zinc finger protein neuro-d4/cer-d4 [K22198]
* dpf3 (118290235): zinc finger protein neuro-d4/cer-d4 [K22198]
* dpf1 (118299213): zinc finger protein neuro-d4/cer-d4 [K22198]
* gatad2b (118310702): transcriptional repressor p66-beta [K23194]
* 118311746: transcriptional repressor p66 alpha isoform X1 [K23194]
* gatad2ab (118318080): GATA zinc finger domain containing 2Ab isoform X1 [K23194]
* phf6 (118319427): PHD finger protein 6 [K23310]
* bacc1 (118300286): chromatin complexes subunit BAP18 [K23406]
* 118302297: chromatin complexes subunit BAP18 [K23406]
* bcl7bb (118299775): B-cell CLL/lymphoma 7 protein [K25605]
* bcl7a (118310463): B-cell CLL/lymphoma 7 protein [K25605]
* bicra (118295813): BRD4-interacting chromatin-remodeling complex-associated protein [K25612]
* 118315155: cat eye syndrome critical region protein 2 [K25830]
* 118283109: bromodomain adjacent to zinc finger domain protein 2B [K26167]
* baz2ba (118302741): bromodomain adjacent to zinc finger domain protein 2B [K26167]
* 118313986: cyclin-dependent kinase 2-associated protein 1 [K26454]

The pathway described above: ATP-dependent chromatin remodeling - Scophthalmus maximus (turbot)
KEGG pathway smau03082
Class: Genetic Information Processing > Chromosome
